# Coenzyme metabolism > iron-sulfur cluster assembly machinery > cytosolic CIA system > assembly phase > electron donor complex > component DRE2

Organism: Oryza alta
Source: MapMan bin assignment (PLAZA 5.0)

Genes assigned to this bin (3):
- GWHGAZTO033121
- GWHGAZTO046060
- GWHGAZTO032077

Identifier: 7.11.3.1.1.1
Parent bin: Coenzyme metabolism > iron-sulfur cluster assembly machinery > cytosolic CIA system > assembly phase > electron donor complex
